A KEGG organism pathway
Organism: Novosphingobium ginsenosidimutans (Prokaryotes > Bacteria > Alphaproteobacteria > Novosphingobium)
Derived from the reference map by orthology, which does not show that the pathway is active here.

Reaction sequence 1:
Step 1: Palmitoyl-CoA => trans-Hexadec-2-enoyl-CoA. Palmitoyl-CoA + FAD <=> trans-Hexadec-2-enoyl-CoA + FADH2 (R01279, EC 1.3.8.7). Catalysed by acyl-CoA dehydrogenase: FRF71_00060, FRF71_01095, FRF71_01190, FRF71_05660, FRF71_06205, FRF71_07290, FRF71_07695, FRF71_13360, FRF71_14415, FRF71_15340.
Step 2: trans-Hexadec-2-enoyl-CoA <=> (S)-3-Hydroxyhexadecanoyl-CoA. (S)-3-Hydroxyhexadecanoyl-CoA <=> trans-Hexadec-2-enoyl-CoA + H2O (R04738, EC 4.2.1.17). Catalysed by enoyl-CoA hydratase: FRF71_02005.
Step 3: (S)-3-Hydroxyhexadecanoyl-CoA <=> 3-Oxopalmitoyl-CoA. (S)-3-Hydroxyhexadecanoyl-CoA + NAD+ <=> 3-Oxopalmitoyl-CoA + NADH + H+ (R04737, EC 1.1.1.35). Catalysed by 3-hydroxyacyl-CoA dehydrogenase: FRF71_09590, FRF71_13265.
Step 4: 3-Oxopalmitoyl-CoA <=> Tetradecanoyl-CoA + Acetyl-CoA. Tetradecanoyl-CoA + Acetyl-CoA <=> CoA + 3-Oxopalmitoyl-CoA (R03991, EC 2.3.1.16). Catalysed by acetyl-CoA acyltransferase: FRF71_01700, FRF71_07240, FRF71_13355.
Step 5: Tetradecanoyl-CoA => trans-Tetradec-2-enoyl-CoA. Tetradecanoyl-CoA + FAD <=> trans-Tetradec-2-enoyl-CoA + FADH2 (R03990, EC 1.3.8.7). Catalysed by acyl-CoA dehydrogenase: FRF71_00060, FRF71_01095, FRF71_01190, FRF71_05660, FRF71_06205, FRF71_07290, FRF71_07695, FRF71_13360, FRF71_14415, FRF71_15340.
Step 6: trans-Tetradec-2-enoyl-CoA <=> (S)-3-Hydroxytetradecanoyl-CoA. (S)-3-Hydroxytetradecanoyl-CoA <=> trans-Tetradec-2-enoyl-CoA + H2O (R04740, EC 4.2.1.17). Catalysed by enoyl-CoA hydratase: FRF71_02005.
Step 7: (S)-3-Hydroxytetradecanoyl-CoA <=> 3-Oxotetradecanoyl-CoA. (S)-3-Hydroxytetradecanoyl-CoA + NAD+ <=> 3-Oxotetradecanoyl-CoA + NADH (R04739, EC 1.1.1.35). Catalysed by 3-hydroxyacyl-CoA dehydrogenase: FRF71_09590, FRF71_13265.
Step 8: 3-Oxotetradecanoyl-CoA <=> Lauroyl-CoA + Acetyl-CoA. Lauroyl-CoA + Acetyl-CoA <=> CoA + 3-Oxotetradecanoyl-CoA (R03858, EC 2.3.1.16). Catalysed by acetyl-CoA acyltransferase: FRF71_01700, FRF71_07240, FRF71_13355.
Step 9: Lauroyl-CoA => 2-trans-Dodecenoyl-CoA. Lauroyl-CoA + FAD <=> 2-trans-Dodecenoyl-CoA + FADH2 (R03857, EC 1.3.8.7). Catalysed by acyl-CoA dehydrogenase: FRF71_00060, FRF71_01095, FRF71_01190, FRF71_05660, FRF71_06205, FRF71_07290, FRF71_07695, FRF71_13360, FRF71_14415, FRF71_15340.
Step 10: 2-trans-Dodecenoyl-CoA <=> (S)-3-Hydroxydodecanoyl-CoA. (S)-3-Hydroxydodecanoyl-CoA <=> 2-trans-Dodecenoyl-CoA + H2O (R04170, EC 4.2.1.17). Catalysed by enoyl-CoA hydratase: FRF71_02005.
Step 11: (S)-3-Hydroxydodecanoyl-CoA <=> 3-Oxododecanoyl-CoA. (S)-3-Hydroxydodecanoyl-CoA + NAD+ <=> 3-Oxododecanoyl-CoA + NADH + H+ (R04741, EC 1.1.1.35). Catalysed by 3-hydroxyacyl-CoA dehydrogenase: FRF71_09590, FRF71_13265.
Step 12: 3-Oxododecanoyl-CoA <=> Decanoyl-CoA + Acetyl-CoA. Decanoyl-CoA + Acetyl-CoA <=> CoA + 3-Oxododecanoyl-CoA (R04742, EC 2.3.1.16). Catalysed by acetyl-CoA acyltransferase: FRF71_01700, FRF71_07240, FRF71_13355.
Step 13: Decanoyl-CoA => trans-Dec-2-enoyl-CoA. Decanoyl-CoA + FAD <=> trans-Dec-2-enoyl-CoA + FADH2 (R04754, EC 1.3.8.7). Catalysed by acyl-CoA dehydrogenase: FRF71_00060, FRF71_01095, FRF71_01190, FRF71_05660, FRF71_06205, FRF71_07290, FRF71_07695, FRF71_13360, FRF71_14415, FRF71_15340.
Step 14: trans-Dec-2-enoyl-CoA <=> (S)-Hydroxydecanoyl-CoA. (S)-Hydroxydecanoyl-CoA <=> trans-Dec-2-enoyl-CoA + H2O (R04744, EC 4.2.1.17). Catalysed by enoyl-CoA hydratase: FRF71_02005.
Step 15: (S)-Hydroxydecanoyl-CoA <=> 3-Oxodecanoyl-CoA. (S)-Hydroxydecanoyl-CoA + NAD+ <=> 3-Oxodecanoyl-CoA + NADH + H+ (R04743, EC 1.1.1.35). Catalysed by 3-hydroxyacyl-CoA dehydrogenase: FRF71_09590, FRF71_13265.
Step 16: 3-Oxodecanoyl-CoA <=> Octanoyl-CoA + Acetyl-CoA. Octanoyl-CoA + Acetyl-CoA <=> CoA + 3-Oxodecanoyl-CoA (R03778, EC 2.3.1.16). Catalysed by acetyl-CoA acyltransferase: FRF71_01700, FRF71_07240, FRF71_13355.
Step 17: Octanoyl-CoA => trans-Oct-2-enoyl-CoA. Octanoyl-CoA + FAD <=> trans-Oct-2-enoyl-CoA + FADH2 (R03777, EC 1.3.8.7). Catalysed by acyl-CoA dehydrogenase: FRF71_00060, FRF71_01095, FRF71_01190, FRF71_05660, FRF71_06205, FRF71_07290, FRF71_07695, FRF71_13360, FRF71_14415, FRF71_15340.
Step 18: trans-Oct-2-enoyl-CoA <=> (S)-3-Hydroxyoctanoyl-CoA. (S)-3-Hydroxyoctanoyl-CoA <=> trans-Oct-2-enoyl-CoA + H2O (R04746, EC 4.2.1.17). Catalysed by enoyl-CoA hydratase: FRF71_02005.
Step 19: (S)-3-Hydroxyoctanoyl-CoA <=> 3-Oxooctanoyl-CoA. (S)-3-Hydroxyoctanoyl-CoA + NAD+ <=> 3-Oxooctanoyl-CoA + NADH + H+ (R04745, EC 1.1.1.35). Catalysed by 3-hydroxyacyl-CoA dehydrogenase: FRF71_09590, FRF71_13265.
Step 20: 3-Oxooctanoyl-CoA <=> Hexanoyl-CoA + Acetyl-CoA. Hexanoyl-CoA + Acetyl-CoA <=> CoA + 3-Oxooctanoyl-CoA (R04747, EC 2.3.1.16). Catalysed by acetyl-CoA acyltransferase: FRF71_01700, FRF71_07240, FRF71_13355.
Step 21: Hexanoyl-CoA => trans-Hex-2-enoyl-CoA. Hexanoyl-CoA + FAD <=> trans-Hex-2-enoyl-CoA + FADH2 (R04751, EC 1.3.8.7). Catalysed by acyl-CoA dehydrogenase: FRF71_00060, FRF71_01095, FRF71_01190, FRF71_05660, FRF71_06205, FRF71_07290, FRF71_07695, FRF71_13360, FRF71_14415, FRF71_15340.
Step 22: trans-Hex-2-enoyl-CoA <=> (S)-Hydroxyhexanoyl-CoA. (S)-Hydroxyhexanoyl-CoA <=> trans-Hex-2-enoyl-CoA + H2O (R04749, EC 4.2.1.17). Catalysed by enoyl-CoA hydratase: FRF71_02005.
Step 23: (S)-Hydroxyhexanoyl-CoA <=> 3-Oxohexanoyl-CoA. (S)-Hydroxyhexanoyl-CoA + NAD+ <=> 3-Oxohexanoyl-CoA + NADH + H+ (R04748, EC 1.1.1.35). Catalysed by 3-hydroxyacyl-CoA dehydrogenase: FRF71_09590, FRF71_13265.
Step 24: 3-Oxohexanoyl-CoA <=> Butanoyl-CoA + Acetyl-CoA. Acetyl-CoA + Butanoyl-CoA <=> CoA + 3-Oxohexanoyl-CoA (R01177, EC 2.3.1.16, 2.3.1.9). Catalysed by acetyl-CoA C-acetyltransferase: FRF71_00045, FRF71_00050, FRF71_05165, FRF71_12825, FRF71_15325, FRF71_15330; acetyl-CoA acyltransferase: FRF71_01700, FRF71_07240, FRF71_13355.
Step 25: Butanoyl-CoA => Crotonoyl-CoA. Butanoyl-CoA + FAD <=> FADH2 + Crotonoyl-CoA (R01175, EC 1.3.8.7). Catalysed by acyl-CoA dehydrogenase: FRF71_00060, FRF71_01095, FRF71_01190, FRF71_05660, FRF71_06205, FRF71_07290, FRF71_07695, FRF71_13360, FRF71_14415, FRF71_15340.
Step 26: Crotonoyl-CoA <=> (S)-3-Hydroxybutanoyl-CoA. (S)-3-Hydroxybutanoyl-CoA <=> Crotonoyl-CoA + H2O (R03026, EC 4.2.1.17). Catalysed by enoyl-CoA hydratase: FRF71_02005.
Step 27: (S)-3-Hydroxybutanoyl-CoA <=> Acetoacetyl-CoA. (S)-3-Hydroxybutanoyl-CoA + NAD+ <=> Acetoacetyl-CoA + NADH + H+ (R01975, EC 1.1.1.35). Catalysed by 3-hydroxyacyl-CoA dehydrogenase: FRF71_09590, FRF71_13265.
Step 28: Acetoacetyl-CoA <=> Acetyl-CoA. 2 Acetyl-CoA <=> CoA + Acetoacetyl-CoA (R00238, EC 2.3.1.16, 2.3.1.9). Catalysed by acetyl-CoA C-acetyltransferase: FRF71_00045, FRF71_00050, FRF71_05165, FRF71_12825, FRF71_15325, FRF71_15330; acetyl-CoA acyltransferase: FRF71_01700, FRF71_07240, FRF71_13355.

Further reactions:
- Hexadecanoic acid <=> Palmitoyl-CoA. ATP + Hexadecanoic acid + CoA <=> AMP + Palmitoyl-CoA + Diphosphate (R01280, EC 6.2.1.3). Catalysed by long-chain-fatty-acid---CoA ligase: FRF71_05955, FRF71_06345.
- Primary alcohol <=> Aldehyde. Primary alcohol + NAD+ <=> Aldehyde + NADH + H+ (R00623, EC 1.1.1.1). Catalysed by S-(hydroxymethyl)glutathione dehydrogenase / alcohol dehydrogenase: FRF71_05665, FRF71_13440.
- Aldehyde <=> Fatty acid. Aldehyde + NAD+ + H2O <=> Fatty acid + NADH + H+ (R00631, EC 1.2.1.3). Catalysed by aldehyde dehydrogenase (NAD+): FRF71_01515.
- Oxidized rubredoxin => Reduced rubredoxin. 2 Reduced rubredoxin + NAD+ + H+ <=> 2 Oxidized rubredoxin + NADH (R02000, EC 1.18.1.3). Catalysed by 3-phenylpropionate/trans-cinnamate dioxygenase ferredoxin reductase component: FRF71_05185.

This pathway is Fatty acid degradation - Novosphingobium ginsenosidimutans.
KEGG pathway ngf00071
Class: Metabolism > Lipid metabolism

Modules complete in this genome:
- beta-Oxidation, acyl-CoA synthesis (M00086)
- beta-Oxidation (M00087)
